Organism: Dyella choica. Proteins placed by automatic annotation (unreviewed entries).

Sub-pathway: UDP-N-acetyl-alpha-D-glucosamine from N-acetyl-alpha-D-glucosamine 1-phosphate
Step 1 of 1: UDP-N-acetylglucosamine diphosphorylase (EC 2.7.7.23); glucosamine-1-phosphate N-acetyltransferase (EC 2.3.1.157). Genes: glmU (EKH80_09980, A0A3S0PNV5)
  N-acetyl-alpha-D-glucosamine 1-phosphate + UTP + H(+) = UDP-N-acetyl-alpha-D-glucosamine + diphosphate [RHEA:13509]
  alpha-D-glucosamine 1-phosphate + acetyl-CoA = N-acetyl-alpha-D-glucosamine 1-phosphate + CoA + H(+) [RHEA:13725]

Pathway: UDP-N-acetyl-alpha-D-glucosamine biosynthesis (nucleotide-sugar biosynthesis) in Dyella choica.
